L-leucine biosynthesis in Thiogranum longum

Class: Amino-acid biosynthesis. Proteins placed by automatic annotation (unreviewed entries).

Sub-pathway: L-leucine from 3-methyl-2-oxobutanoate
Step 1 of 4: 2-isopropylmalate synthase (EC 2.3.3.13). Genes: leuA (DFR30_0863, A0A4R1H8P7)
  3-methyl-2-oxobutanoate + acetyl-CoA + H2O = (2S)-2-isopropylmalate + CoA + H(+) [RHEA:21524]
Step 2 of 4: 3-isopropylmalate dehydratase (EC 4.2.1.33). Genes: leuC (DFR30_1010, A0A4R1H927), leuD (DFR30_1011, A0A4R1HEK2)
  (2R,3S)-3-isopropylmalate = (2S)-2-isopropylmalate [RHEA:32287]
Step 3 of 4: 3-isopropylmalate dehydrogenase (EC 1.1.1.85). Genes: leuB (DFR30_1012, A0A4R1HC55)
  (2R,3S)-3-isopropylmalate + NAD(+) = 4-methyl-2-oxopentanoate + CO2 + NADH [RHEA:32271]
Step 4 of 4: branched-chain-amino-acid transaminase (EC 2.6.1.42). Genes: ilvE (DFR30_2754, A0A4R1HFH8)
  L-leucine + 2-oxoglutarate = 4-methyl-2-oxopentanoate + L-glutamate [RHEA:18321]
  L-valine + 2-oxoglutarate = 3-methyl-2-oxobutanoate + L-glutamate [RHEA:24813]
  L-isoleucine + 2-oxoglutarate = (S)-3-methyl-2-oxopentanoate + L-glutamate [RHEA:24801]
